Organism: Eutrema salsugineum
Source: PlantRegMap
Method: promoter scan with the factor's binding motif, no further support

Genes with the motif in their promoter (200):
Thhalv10000468m.g Thhalv10000840m.g Thhalv10001224m.g Thhalv10001395m.g Thhalv10001407m.g Thhalv10001612m.g Thhalv10001751m.g Thhalv10001755m.g Thhalv10001997m.g Thhalv10002030m.g Thhalv10002335m.g Thhalv10002368m.g Thhalv10002374m.g Thhalv10002586m.g Thhalv10002748m.g Thhalv10002838m.g Thhalv10002946m.g Thhalv10003307m.g Thhalv10003369m.g Thhalv10003561m.g Thhalv10003740m.g Thhalv10003985m.g Thhalv10003997m.g Thhalv10004040m.g Thhalv10004208m.g
Thhalv10004229m.g Thhalv10004260m.g Thhalv10004316m.g Thhalv10004358m.g Thhalv10004501m.g Thhalv10004521m.g Thhalv10004873m.g Thhalv10004890m.g Thhalv10004933m.g Thhalv10004969m.g Thhalv10005049m.g Thhalv10005086m.g Thhalv10005180m.g Thhalv10005196m.g Thhalv10005210m.g Thhalv10005427m.g Thhalv10005588m.g Thhalv10005671m.g Thhalv10005839m.g Thhalv10005908m.g Thhalv10005934m.g Thhalv10006674m.g Thhalv10006694m.g Thhalv10006759m.g Thhalv10006882m.g
Thhalv10007064m.g Thhalv10007186m.g Thhalv10007250m.g Thhalv10007285m.g Thhalv10007437m.g Thhalv10007445m.g Thhalv10007464m.g Thhalv10007525m.g Thhalv10007546m.g Thhalv10008034m.g Thhalv10008148m.g Thhalv10008700m.g Thhalv10009226m.g Thhalv10009335m.g Thhalv10009449m.g Thhalv10009502m.g Thhalv10009605m.g Thhalv10009659m.g Thhalv10009684m.g Thhalv10009745m.g Thhalv10010005m.g Thhalv10010074m.g Thhalv10010307m.g Thhalv10010309m.g Thhalv10010488m.g
Thhalv10010838m.g Thhalv10010935m.g Thhalv10010996m.g Thhalv10011083m.g Thhalv10011090m.g Thhalv10011271m.g Thhalv10011326m.g Thhalv10011443m.g Thhalv10011548m.g Thhalv10011626m.g Thhalv10011701m.g Thhalv10011703m.g Thhalv10011841m.g Thhalv10011909m.g Thhalv10012376m.g Thhalv10012397m.g Thhalv10012432m.g Thhalv10012541m.g Thhalv10012573m.g Thhalv10012737m.g Thhalv10012881m.g Thhalv10013065m.g Thhalv10013093m.g Thhalv10013261m.g Thhalv10013633m.g
Thhalv10013640m.g Thhalv10013650m.g Thhalv10013768m.g Thhalv10013813m.g Thhalv10014028m.g Thhalv10014215m.g Thhalv10014292m.g Thhalv10014295m.g Thhalv10014308m.g Thhalv10014376m.g Thhalv10014609m.g Thhalv10014723m.g Thhalv10014860m.g Thhalv10015095m.g Thhalv10015096m.g Thhalv10015268m.g Thhalv10015481m.g Thhalv10015552m.g Thhalv10016034m.g Thhalv10016144m.g Thhalv10016311m.g Thhalv10016388m.g Thhalv10016430m.g Thhalv10016836m.g Thhalv10017041m.g
Thhalv10017044m.g Thhalv10017159m.g Thhalv10017178m.g Thhalv10017194m.g Thhalv10017258m.g Thhalv10017351m.g Thhalv10017391m.g Thhalv10017410m.g Thhalv10017841m.g Thhalv10017922m.g Thhalv10017996m.g Thhalv10018020m.g Thhalv10018212m.g Thhalv10018306m.g Thhalv10018399m.g Thhalv10018612m.g Thhalv10018633m.g Thhalv10018770m.g Thhalv10018826m.g Thhalv10018938m.g Thhalv10019036m.g Thhalv10019363m.g Thhalv10019465m.g Thhalv10019490m.g Thhalv10020132m.g
Thhalv10020242m.g Thhalv10020355m.g Thhalv10020771m.g Thhalv10020909m.g Thhalv10021283m.g Thhalv10021596m.g Thhalv10021842m.g Thhalv10022027m.g Thhalv10022546m.g Thhalv10022665m.g Thhalv10022948m.g Thhalv10023007m.g Thhalv10023070m.g Thhalv10023151m.g Thhalv10023662m.g Thhalv10023832m.g Thhalv10023836m.g Thhalv10023971m.g Thhalv10024260m.g Thhalv10024375m.g Thhalv10024511m.g Thhalv10024627m.g Thhalv10024850m.g Thhalv10024871m.g Thhalv10025036m.g
Thhalv10025092m.g Thhalv10025138m.g Thhalv10025254m.g Thhalv10025380m.g Thhalv10025396m.g Thhalv10025945m.g Thhalv10026262m.g Thhalv10026271m.g Thhalv10026766m.g Thhalv10026829m.g Thhalv10026854m.g Thhalv10026870m.g Thhalv10026988m.g Thhalv10027009m.g Thhalv10027493m.g Thhalv10027705m.g Thhalv10028125m.g Thhalv10028231m.g Thhalv10028847m.g Thhalv10028955m.g Thhalv10029014m.g Thhalv10029126m.g Thhalv10029140m.g Thhalv10029374m.g Thhalv10029419m.g

Regulon: Thhalv10014547m.g targets
